GDP-sugars biosynthesis and interconversions in Solanum tuberosum

Organism: Solanum tuberosum. PlantSEED functional roles with their genes and reactions; genes were assigned by protein similarity to curated Arabidopsis enzymes.

Hexokinase (EC 2.7.1.1)
  genes: PGSC0003DMP400023328, PGSC0003DMP400004477, PGSC0003DMP400000588, PGSC0003DMP400028894
  ATP + beta-D-Glucose <=> ADP + H+ + beta-D-Glucose 6-phosphate
  ATP + MANNOSE <=> ADP + H+ + D-mannose-6-phosphate
  ATP + alpha-D-Galactose <=> ADP + H+ + D-Galactose 1-phosphate
  ATP + alpha-D-Glucose <=> ADP + H+ + alpha-D-Glucose 6-phosphate
  ATP + beta-D-Fructose <=> ADP + H+ + beta-D-Fructose 6-phosphate
Glucose-6-phosphate isomerase (EC 5.3.1.9)
  genes: PGSC0003DMP400022866
  beta-D-Glucose 6-phosphate <=> D-fructose-6-phosphate
  alpha-D-Glucose 6-phosphate <=> beta-D-Fructose 6-phosphate
L-fucose kinase (EC 2.7.1.52)
  genes: PGSC0003DMP400000501
  ATP + L-Fucose <=> ADP + H+ + L-Fucose 1-phosphate
Fucose-1-phosphate guanylyltransferase (EC 2.7.7.30)
  genes: PGSC0003DMP400000501
  GTP + H+ + L-Fucose 1-phosphate <=> PPi + GUANOSINE_DIPHOSPHATE_FUCOSE
GDP-L-fucose synthetase (EC 1.1.1.271)
  genes: PGSC0003DMP400019711
  NADP + GUANOSINE_DIPHOSPHATE_FUCOSE <=> NADPH + H+ + GDP-4-dehydro-D-rhamnose
Mannose-6-phosphate isomerase (EC 5.3.1.8)
  genes: PGSC0003DMP400020866, PGSC0003DMP400018384, PGSC0003DMP400045815
  D-mannose-6-phosphate <=> beta-D-Fructose 6-phosphate
Phosphomannomutase (EC 5.4.2.8)
  genes: PGSC0003DMP400024230, PGSC0003DMP400037514, PGSC0003DMP400010292
  D-mannose-6-phosphate <=> D-Mannose1-phosphate
Mannose-1-phosphate guanylyltransferase (EC 2.7.7.13 )
  genes: PGSC0003DMP400015640, PGSC0003DMP400026514, PGSC0003DMP400027408
  GTP + H+ + D-Mannose1-phosphate <=> PPi + GDP-mannose
GDP-mannose 4,6-dehydratase (EC 4.2.1.47)
  genes: PGSC0003DMP400006492, PGSC0003DMP400024932
  GDP-mannose => H2O + GDP-4-dehydro-D-rhamnose
GDP-mannose 3,5-epimerase (EC 5.1.3.18)
  genes: PGSC0003DMP400010821, PGSC0003DMP400033822
  GDP-mannose <=> GDP-L-galactose
  GDP-mannose <=> GDP-L-gulose

Class: Carbohydrates

MetaCyc pathways covered: GDP-L-galactose biosynthesis; GDP-mannose biosynthesis; GDP-glucose biosynthesis; GDP-L-fucose biosynthesis II (from L-fucose); GDP-L-fucose biosynthesis I (from GDP-D-mannose)